Organism: Priestia veravalensis. Proteins placed by automatic annotation (unreviewed entries).

Sub-pathway: D-glyceraldehyde 3-phosphate and acetaldehyde from 2-deoxy-alpha-D-ribose 1-phosphate
Step 2 of 2: deoxyribose-phosphate aldolase (EC 4.1.2.4). Genes: deoC (AS180_15480, A0A0V8JIV3)
  2-deoxy-D-ribose 5-phosphate = D-glyceraldehyde 3-phosphate + acetaldehyde [RHEA:12821]

Pathway: 2-deoxy-D-ribose 1-phosphate degradation (carbohydrate degradation) in Priestia veravalensis.
